A KEGG organism pathway
Organism: Modestobacter sp. L9-4 (Prokaryotes > Bacteria > Actinomycetota > Modestobacter)
Derived from the reference map by orthology, which does not show that the pathway is active here.
Only part of this genome's gene assignments is listed here.

Reactions:
  D-Glucose 1-phosphate => dTDP-glucose. dTTP + D-Glucose 1-phosphate <=> Diphosphate + dTDP-glucose (R02328, EC 2.7.7.24). Catalysed by glucose-1-phosphate thymidylyltransferase: rfbA (KUM42_06445).

The pathway described above: Acarbose and validamycin biosynthesis - Modestobacter sp. L9-4
KEGG pathway mom00525
Class: Metabolism > Biosynthesis of other secondary metabolites
